Peptidoglycan biosynthesis - Pukyongia salina
KEGG pathway aue00550
Organism: Pukyongia salina (Prokaryotes > Bacteria > Bacteroidota > Pukyongia)
Projected from a reference pathway through KEGG orthologs, so not all of it need apply to this organism.
Only part of this genome's gene assignments is listed here.
Class: Metabolism > Glycan biosynthesis and metabolism

Reactions:
* UDP-N-acetyl-alpha-D-glucosamine => UDP-N-acetyl-3-(1-carboxyvinyl)-D-glucosamine. Phosphoenolpyruvate + UDP-N-acetyl-alpha-D-glucosamine <=> UDP-N-acetyl-3-(1-carboxyvinyl)-D-glucosamine + Orthophosphate (R00660, EC 2.5.1.7). Catalysed by UDP-N-acetylglucosamine 1-carboxyvinyltransferase: murA (C5O00_13695).
* UDP-N-acetylmuramoyl-L-alanine => UDP-N-acetylmuramoyl-L-alanyl-D-glutamate. ATP + UDP-N-acetylmuramoyl-L-alanine + D-Glutamate <=> ADP + Orthophosphate + UDP-N-acetylmuramoyl-L-alanyl-D-glutamate (R02783, EC 6.3.2.9). Catalysed by UDP-N-acetylmuramoylalanine--D-glutamate ligase: murD (C5O00_08535).
* MurAc(oyl-L-Ala-D-gamma-Glu-L-Lys-D-Ala-D-Ala)-diphospho-undecaprenol => Undecaprenyl-diphospho-N-acetylmuramoyl-(N-acetylglucosamine)-L-alanyl-gamma-D-glutamyl-L-lysyl-D-alanyl-D-alanine. MurAc(oyl-L-Ala-D-gamma-Glu-L-Lys-D-Ala-D-Ala)-diphospho-undecaprenol + UDP-N-acetyl-alpha-D-glucosamine <=> Undecaprenyl-diphospho-N-acetylmuramoyl-(N-acetylglucosamine)-L-alanyl-gamma-D-glutamyl-L-lysyl-D-alanyl-D-alanine + UDP (R05662, EC 2.4.1.227). Catalysed by UDP-N-acetylglucosamine--N-acetylmuramyl-(pentapeptide) pyrophosphoryl-undecaprenol N-acetylglucosamine transferase: murG (C5O00_08545).
* Undecaprenyl-diphospho-N-acetylmuramoyl-L-alanyl-D-glutamyl-meso-2,6-diaminopimeloyl-D-alanyl-D-alanine => Undecaprenyl-diphospho-N-acetylmuramoyl-(N-acetylglucosamine)-L-alanyl-D-glutamyl-meso-2,6-diaminopimeloyl-D-alanyl-D-alanine. Undecaprenyl-diphospho-N-acetylmuramoyl-L-alanyl-D-glutamyl-meso-2,6-diaminopimeloyl-D-alanyl-D-alanine + UDP-N-acetyl-alpha-D-glucosamine <=> Undecaprenyl-diphospho-N-acetylmuramoyl-(N-acetylglucosamine)-L-alanyl-D-glutamyl-meso-2,6-diaminopimeloyl-D-alanyl-D-alanine + UDP (R05032, EC 2.4.1.227). Catalysed by UDP-N-acetylglucosamine--N-acetylmuramyl-(pentapeptide) pyrophosphoryl-undecaprenol N-acetylglucosamine transferase: murG.
* trans,trans-Farnesyl diphosphate => di-trans,poly-cis-Undecaprenyl diphosphate. trans,trans-Farnesyl diphosphate + 8 Isopentenyl diphosphate <=> di-trans,poly-cis-Undecaprenyl diphosphate + 8 Diphosphate (R06447, EC 2.5.1.31). Catalysed by undecaprenyl diphosphate synthase: C5O00_03360.
* di-trans,poly-cis-Undecaprenyl diphosphate => di-trans,poly-cis-Undecaprenyl phosphate. di-trans,poly-cis-Undecaprenyl diphosphate + H2O <=> di-trans,poly-cis-Undecaprenyl phosphate + Orthophosphate (R05627, EC 3.6.1.27). Catalysed by undecaprenyl-diphosphatase: C5O00_06665.

Other genes on the map:
* C5O00_08520: penicillin-binding protein [K03587; EC 3.4.16.4]
* pbpC (C5O00_04805): penicillin-binding protein 1C [K05367; EC 2.4.99.28]
* mrdA (C5O00_07785): penicillin-binding protein 2 [K05515; EC 3.4.16.4]
